Pathway: Arginine biosynthesis - Serratia ureilytica
KEGG pathway suri00220
Organism: Serratia ureilytica (Prokaryotes > Bacteria > Enterobacteria > Serratia)
Derived from the reference map by orthology, which does not show that the pathway is active here.
Class: Metabolism > Amino acid metabolism

Ornithine biosynthesis, glutamate => ornithine (module M00028, complete in this genome):
Step 1: L-Glutamate => N-Acetyl-L-glutamate. Acetyl-CoA + L-Glutamate <=> CoA + N-Acetyl-L-glutamate (R00259, EC 2.3.1.1). Catalysed by amino-acid N-acetyltransferase: argA (J0X03_04315).
Step 2: N-Acetyl-L-glutamate => N-Acetyl-L-glutamate 5-phosphate. ATP + N-Acetyl-L-glutamate <=> ADP + N-Acetyl-L-glutamate 5-phosphate (R02649, EC 2.7.2.8). Catalysed by acetylglutamate kinase: argB (J0X03_00465).
Step 3: N-Acetyl-L-glutamate 5-phosphate => N-Acetyl-L-glutamate 5-semialdehyde. N-Acetyl-L-glutamate 5-semialdehyde + Orthophosphate + NADP+ <=> N-Acetyl-L-glutamate 5-phosphate + NADPH + H+ (R03443, EC 1.2.1.38). Catalysed by N-acetyl-gamma-glutamyl-phosphate reductase: argC (J0X03_00460).
Step 4: N-Acetyl-L-glutamate 5-semialdehyde => N-Acetylornithine. N-Acetylornithine + 2-Oxoglutarate <=> N-Acetyl-L-glutamate 5-semialdehyde + L-Glutamate (R02283, EC 2.6.1.11). Catalysed by acetylornithine/N-succinyldiaminopimelate aminotransferase: J0X03_01395.
Step 5: N-Acetylornithine => L-Ornithine. N-Acetylornithine + H2O <=> Acetate + L-Ornithine (R00669, EC 3.5.1.16). Catalysed by acetylornithine deacetylase: argE (J0X03_00455).

Arginine biosynthesis, ornithine => arginine (module M00844, complete in this genome):
Step 1: Carbamoyl phosphate + L-Ornithine => L-Citrulline. Carbamoyl phosphate + L-Ornithine <=> Orthophosphate + L-Citrulline (R01398, EC 2.1.3.3). Catalysed by ornithine carbamoyltransferase: argF (J0X03_21530).
Step 2: L-Citrulline + L-Aspartate => N-(L-Arginino)succinate. ATP + L-Citrulline + L-Aspartate <=> AMP + Diphosphate + N-(L-Arginino)succinate (R01954, EC 6.3.4.5). Catalysed by argininosuccinate synthase: J0X03_00470.
Step 3: N-(L-Arginino)succinate => L-Arginine + Fumarate. N-(L-Arginino)succinate <=> Fumarate + L-Arginine (R01086, EC 4.3.2.1). Catalysed by argininosuccinate lyase: argH (J0X03_00475).

Ornithine-ammonia cycle (module M00978, partly present):
Step 1: Ammonia => L-Glutamine. ATP + L-Glutamate + Ammonia <=> ADP + Orthophosphate + L-Glutamine (R00253, EC 6.3.1.2). Catalysed by glutamine synthetase: glnA (J0X03_00030).
Step 2: L-Glutamine => Carbamoyl phosphate. 2 ATP + L-Glutamine + HCO3- + H2O <=> 2 ADP + Orthophosphate + L-Glutamate + Carbamoyl phosphate (R00575, EC 6.3.5.5). Catalysed by carbamoyl-phosphate synthase large subunit: carB (J0X03_20625); carbamoyl-phosphate synthase small subunit: carA (J0X03_20630).
Step 3: Carbamoyl phosphate => L-Citrulline. Reaction R01398 (argF), as in step 1 of module M00844.
Step 4: L-Citrulline => N-(L-Arginino)succinate. Reaction R01954 (J0X03_00470), as in step 2 of module M00844.
Step 5: N-(L-Arginino)succinate => L-Arginine. Reaction R01086 (argH), as in step 3 of module M00844.
Step 6: L-Arginine => CO2 + Ammonia. Reaction R13308. No gene is listed for this step.

Further reactions:
* N-Acetyl-L-citrulline => L-Citrulline. N-Acetyl-L-citrulline + H2O <=> Acetate + L-Citrulline (R09107, EC 3.5.1.16). Catalysed by acetylornithine deacetylase: argE.
* L-Glutamate <=> Ammonia. L-Glutamate + NAD+ + H2O <=> 2-Oxoglutarate + Ammonia + NADH + H+ (R00243, EC 1.4.1.3). Catalysed by glutamate dehydrogenase (NAD(P)+): J0X03_11600.
* Ammonia <=> Carbamoyl phosphate. ATP + Ammonia + HCO3- <=> ADP + Carbamoyl phosphate + H2O (R00150, EC 2.7.2.2). Catalysed by carbamate kinase: J0X03_18245.
* L-Glutamate <=> Ammonia. L-Glutamate + NADP+ + H2O <=> 2-Oxoglutarate + Ammonia + NADPH + H+ (R00248, EC 1.4.1.3, 1.4.1.4). Catalysed by glutamate dehydrogenase (NAD(P)+): J0X03_11600; glutamate dehydrogenase (NADP+): gdhA (J0X03_00780).
* L-Glutamine => Ammonia. L-Glutamine + H2O <=> L-Glutamate + Ammonia (R00256, EC 3.5.1.2, 6.3.5.5). Catalysed by glutaminase: glsB (J0X03_03200); carbamoyl-phosphate synthase large subunit: carB; carbamoyl-phosphate synthase small subunit: carA.
* Urea <=> Urea-1-carboxylate. ATP + Urea + HCO3- <=> ADP + Orthophosphate + Urea-1-carboxylate (R00774, EC 6.3.4.6). Catalysed by urea/guanidine carboxylase: uca (J0X03_16790).
* Urea-1-carboxylate => CO2. Urea-1-carboxylate + H2O <=> 2 CO2 + 2 Ammonia (R00005, EC 3.5.1.54). Catalysed by allophanate hydrolase: atzF (J0X03_16795).
* Urea => Ammonia + HCO3-. Urea + 2 H2O <=> HCO3- + 2 Ammonia (R13420, EC 3.5.1.5). Catalysed by urease subunit alpha: J0X03_19435; urease subunit beta: J0X03_19440; urease subunit gamma: J0X03_19445.
* 2-Oxoglutarate => L-Glutamate. L-Alanine + 2-Oxoglutarate <=> Pyruvate + L-Glutamate (R00258, EC 2.6.1.2). Catalysed by alanine-synthesizing transaminase: J0X03_06955.
* 2-Oxoglutarate => L-Glutamate. L-Aspartate + 2-Oxoglutarate <=> Oxaloacetate + L-Glutamate (R00355, EC 2.6.1.1). Catalysed by aspartate aminotransferase: J0X03_15140.

Modules complete in this genome:
* Ornithine biosynthesis, glutamate => ornithine (M00028)
* Arginine biosynthesis, ornithine => arginine (M00844)
